Siroheme biosynthesis in Leptospira jelokensis

Class: Porphyrin-containing compound metabolism. Proteins placed by automatic annotation (unreviewed entries).

Sub-pathway: sirohydrochlorin from precorrin-2
Step 1 of 1: precorrin-2 dehydrogenase (EC 1.3.1.76). Genes: EHQ62_05040 (A0A4Z0ZUI1)
  precorrin-2 + NAD(+) = sirohydrochlorin + NADH + 2 H(+) [RHEA:15613]
